Pantothenate and CoA biosynthesis - Ruminococcus lactaris
KEGG pathway rlr00770
Organism: Ruminococcus lactaris (Prokaryotes > Bacteria > Clostridia > Mediterraneibacter)
Derived from the reference map by orthology, which does not show that the pathway is active here.
Class: Metabolism > Metabolism of cofactors and vitamins

Pantothenate biosynthesis, valine/L-aspartate => pantothenate (module M00119, partly present)
1) L-Valine <=> 3-Methyl-2-oxobutanoic acid. L-Valine + 2-Oxoglutarate <=> 3-Methyl-2-oxobutanoic acid + L-Glutamate (R01214, EC 2.6.1.42). Catalysed by branched-chain amino acid aminotransferase: NQ541_01290.
2) 3-Methyl-2-oxobutanoic acid => 2-Dehydropantoate. Reaction R01226. No gene is listed for this step.
3) 2-Dehydropantoate <=> (R)-Pantoate. Reaction R02472. No gene is listed for this step.
4) New starting compound: L-Aspartate => beta-Alanine. L-Aspartate <=> beta-Alanine + CO2 (R00489, EC 4.1.1.11). Catalysed by aspartate 1-decarboxylase: NQ541_02445.
5) (R)-Pantoate + beta-Alanine => Pantothenate. ATP + (R)-Pantoate + beta-Alanine <=> AMP + Diphosphate + Pantothenate (R02473, EC 6.3.2.1). Catalysed by pantoate--beta-alanine ligase: panC (NQ541_02440).

Further reactions
- D-4'-Phosphopantothenate => (R)-4'-Phosphopantothenoyl-L-cysteine. CTP + D-4'-Phosphopantothenate + L-Cysteine <=> CMP + Diphosphate + (R)-4'-Phosphopantothenoyl-L-cysteine (R04231, EC 6.3.2.5). Catalysed by phosphopantothenoylcysteine decarboxylase / phosphopantothenate---cysteine ligase: coaBC (NQ541_11855).
- (R)-4'-Phosphopantothenoyl-L-cysteine => Pantetheine 4'-phosphate. (R)-4'-Phosphopantothenoyl-L-cysteine <=> Pantetheine 4'-phosphate + CO2 (R03269, EC 4.1.1.36). Catalysed by phosphopantothenoylcysteine decarboxylase / phosphopantothenate---cysteine ligase: coaBC.
- Pantetheine 4'-phosphate <=> Dephospho-CoA. ATP + Pantetheine 4'-phosphate <=> Diphosphate + Dephospho-CoA (R03035, EC 2.7.7.3). Catalysed by pantetheine-phosphate adenylyltransferase: coaD (NQ541_05620).
- Pantothenate => D-4'-Phosphopantothenate. ATP + Pantothenate <=> ADP + D-4'-Phosphopantothenate (R03018, EC 2.7.1.33). Catalysed by type III pantothenate kinase: NQ541_11850.
- 3-Aminopropanal => beta-Alanine. 3-Aminopropanal + NAD+ + H2O <=> beta-Alanine + NADH + H+ (R00904, EC 1.2.1.3). Catalysed by aldehyde dehydrogenase (NAD+): NQ541_03380.
- Pyruvate => (S)-2-Acetolactate. (S)-2-Acetolactate + CO2 <=> 2 Pyruvate (R00226, EC 2.2.1.6). Catalysed by acetolactate synthase I/II/III large subunit: ilvB (NQ541_05050), ilvB (NQ541_09060); acetolactate synthase I/III small subunit: ilvN (NQ541_06885), ilvN (NQ541_09055).
- (S)-2-Acetolactate => (R)-2,3-Dihydroxy-3-methylbutanoate. (R)-2,3-Dihydroxy-3-methylbutanoate + NADP+ <=> (S)-2-Acetolactate + NADPH + H+ (R04439, EC 1.1.1.86). Catalysed by ketol-acid reductoisomerase: ilvC (NQ541_06880).
- (R)-2,3-Dihydroxy-3-methylbutanoate => 3-Methyl-2-oxobutanoic acid. (R)-2,3-Dihydroxy-3-methylbutanoate <=> 3-Methyl-2-oxobutanoic acid + H2O (R04441, EC 4.2.1.9). Catalysed by dihydroxy-acid dehydratase: ilvD (NQ541_05045).
- Pantetheine => Pantetheine 4'-phosphate. ATP + Pantetheine <=> ADP + Pantetheine 4'-phosphate (R02971, EC 2.7.1.33). Catalysed by type III pantothenate kinase: NQ541_11850.
- N-((R)-Pantothenoyl)-L-cysteine => (R)-4'-Phosphopantothenoyl-L-cysteine. ATP + N-((R)-Pantothenoyl)-L-cysteine <=> ADP + (R)-4'-Phosphopantothenoyl-L-cysteine (R04391, EC 2.7.1.33). Catalysed by type III pantothenate kinase: NQ541_11850.

Modules complete in this genome
- Valine/isoleucine biosynthesis, pyruvate => valine / 2-oxobutanoate => isoleucine (M00019)
